Lelliottia_amnigena_S13_bc13__testmultiplegenomes_RAST_fbamodel_SEED_model (TheMEMOLab/SalmonMicrobialGenomeAtlas_SMGA): Riboflavin metabolism
Organism: Lelliottia amnigena
10 reactions and 8 genes.
The model file names no subsystems; reactions are grouped by the subsystem or pathway that their identifiers have in BiGG, VMH, KEGG or MetaCyc, so a group may be only a fragment of its pathway.

1. D ribulose 5 phosphate formate lyase L 3 4 dihydroxybutan 2 one 4 phosphate forming, EC 4.1.99.12
   D-Ribulose5-phosphate -> Formate + H+ + 3-4-dihydroxy-2-butanone4-phosphate  (cytosol_0)
   Genes: Lelliottia_amnigena_S13_bc13__testmultiplegenomes.RAST.CDS.4680

2. 5 amino 6 D ribitylaminouracil butanedionetransferase, EC 2.5.1.78
   4--1-D-Ribitylamino-5-aminouracil + 3-4-dihydroxy-2-butanone4-phosphate -> 2 H2O + Phosphate + H+ + 6-7-Dimethyl-8--1-D-ribityllumazine  (cytosol_0)
   Genes: Lelliottia_amnigena_S13_bc13__testmultiplegenomes.RAST.CDS.2892

3. 6 7 Dimethyl 8 1 D ribityllumazine 6 7 dimethyl 8 1 D ribityllumazine 2 3 butanediyltransferase, EC 2.5.1.9
   H+ + 2 6-7-Dimethyl-8--1-D-ribityllumazine -> Riboflavin + 4--1-D-Ribitylamino-5-aminouracil  (cytosol_0)
   Genes: Lelliottia_amnigena_S13_bc13__testmultiplegenomes.RAST.CDS.1829

4. ATP:riboflavin 5'-phosphotransferase, EC 2.7.1.26
   ATP + Riboflavin <-> ADP + FMN + H+  (cytosol_0)
   Genes: Lelliottia_amnigena_S13_bc13__testmultiplegenomes.RAST.CDS.3181

5. ATP:FMN adenylyltransferase, EC 2.7.7.2
   ATP + FMN -> PPi + FAD  (cytosol_0)
   Genes: Lelliottia_amnigena_S13_bc13__testmultiplegenomes.RAST.CDS.3181

6. GTP 7 8 8 9 dihydrolase diphosphate forming, EC 3.5.4.25
   3 H2O + GTP -> PPi + Formate + 3 H+ + 2,5-Diamino-6-(5'-phosphoribosylamino)-4-pyrimidineone  (cytosol_0)
   Genes: Lelliottia_amnigena_S13_bc13__testmultiplegenomes.RAST.CDS.1086

7. 2 5 Diamino 6 hydroxy 4 5 phosphoribosylamino pyrimidine 2 aminohydrolase, EC 3.5.4.26
   H2O + H+ + 2,5-Diamino-6-(5'-phosphoribosylamino)-4-pyrimidineone -> NH3 + 5-Amino-6--5-phosphoribosylaminouracil  (cytosol_0)
   Genes: Lelliottia_amnigena_S13_bc13__testmultiplegenomes.RAST.CDS.2893

8. 5-amino-6-(5-phosphoribitylamino)uracil:NADP+ 1'-oxidoreductase, EC 1.1.1.193
   NADP + 5-Amino-6--5-phosphoribitylaminouracil <-> NADPH + H+ + 5-Amino-6--5-phosphoribosylaminouracil  (cytosol_0)
   Genes: Lelliottia_amnigena_S13_bc13__testmultiplegenomes.RAST.CDS.2893

9. 2,5-diamino-6-ribitylamino-4(3H)-pyrimidinone 5'-phosphate deaminase, EC 3.5.4.-
   H2O + H+ + 2,5-diamino-6-ribitylamino-4(3H)-pyrimidinone 5'-phosphate -> NH3 + 5-Amino-6--5-phosphoribitylaminouracil  (cytosol_0)
   Genes: Lelliottia_amnigena_S13_bc13__testmultiplegenomes.RAST.CDS.2893

10. pyrimidine phosphatase, EC 3.1.3.-, 3.1.3.104
   H2O + 5-Amino-6--5-phosphoribitylaminouracil -> Phosphate + 4--1-D-Ribitylamino-5-aminouracil  (cytosol_0)
   Genes: Lelliottia_amnigena_S13_bc13__testmultiplegenomes.RAST.CDS.4080 or Lelliottia_amnigena_S13_bc13__testmultiplegenomes.RAST.CDS.2386

Genes: Lelliottia_amnigena_S13_bc13__testmultiplegenomes.RAST.CDS.4680, Lelliottia_amnigena_S13_bc13__testmultiplegenomes.RAST.CDS.3181, Lelliottia_amnigena_S13_bc13__testmultiplegenomes.RAST.CDS.1086, Lelliottia_amnigena_S13_bc13__testmultiplegenomes.RAST.CDS.4080, Lelliottia_amnigena_S13_bc13__testmultiplegenomes.RAST.CDS.2386, Lelliottia_amnigena_S13_bc13__testmultiplegenomes.RAST.CDS.2892, Lelliottia_amnigena_S13_bc13__testmultiplegenomes.RAST.CDS.1829, Lelliottia_amnigena_S13_bc13__testmultiplegenomes.RAST.CDS.2893